A KEGG organism pathway
Organism: Salinicoccus halodurans (Prokaryotes > Bacteria > Bacilli > Salinicoccus)
Derived from the reference map by orthology, which does not show that the pathway is active here.

Reactions:
- beta-Alanine => Pantothenate. ATP + (R)-Pantoate + beta-Alanine <=> AMP + Diphosphate + Pantothenate (R02473, EC 6.3.2.1). Catalysed by pantoate--beta-alanine ligase: AAT16_06105.
- L-Aspartate => beta-Alanine. L-Aspartate <=> beta-Alanine + CO2 (R00489, EC 4.1.1.11). Catalysed by aspartate 1-decarboxylase: AAT16_06110.
- 3-Ureidopropionate <=> beta-Alanine. 3-Ureidopropionate + H2O <=> beta-Alanine + CO2 + Ammonia (R00905, EC 3.5.1.6). Catalysed by beta-ureidopropionase / N-carbamoyl-L-amino-acid hydrolase: AAT16_10530.
- 3-Aminopropanal => beta-Alanine. 3-Aminopropanal + NAD+ + H2O <=> beta-Alanine + NADH + H+ (R00904, EC 1.2.1.3). Catalysed by aldehyde dehydrogenase (NAD+): AAT16_00740, AAT16_01060, AAT16_12695.
- 4-Aminobutyraldehyde => 4-Aminobutanoate. 4-Aminobutyraldehyde + NAD+ + H2O <=> 4-Aminobutanoate + NADH + H+ (R02549, EC 1.2.1.3). Catalysed by aldehyde dehydrogenase (NAD+): AAT16_00740, AAT16_01060, AAT16_12695.

The pathway described above: beta-Alanine metabolism - Salinicoccus halodurans
KEGG pathway shv00410
Class: Metabolism > Metabolism of other amino acids
